Citrate cycle (TCA cycle) - Clostridium cellulosi
KEGG pathway ccel00020
Organism: Clostridium cellulosi (Prokaryotes > Bacteria > Clostridia > unclassified Oscillospiraceae)
Derived from the reference map by orthology, which does not show that the pathway is active here.
Class: Metabolism > Carbohydrate metabolism

The citrate cycle (TCA cycle, Krebs cycle) is an important aerobic pathway for the final steps of the oxidation of carbohydrates and fatty acids. The cycle starts with acetyl-CoA, the activated form of acetate, derived from glycolysis and pyruvate oxidation for carbohydrates and from beta oxidation of fatty acids. The two-carbon acetyl group in acetyl-CoA is transferred to the four-carbon compound of oxaloacetate to form the six-carbon compound of citrate. In a series of reactions two carbons in citrate are oxidized to CO2 and the reaction pathway supplies NADH for use in the oxidative phosphorylation and other metabolic processes. The pathway also supplies important precursor metabolites including 2-oxoglutarate. At the end of the cycle the remaining four-carbon part is transformed back to oxaloacetate. According to the genome sequence data, many organisms seem to lack genes for the full cycle, but contain genes for specific segments.

## Citrate cycle, first carbon oxidation, oxaloacetate => 2-oxoglutarate (module M00010, complete in this genome)
Step 1: Oxaloacetate + Acetyl-CoA <=> Citrate. Citrate + CoA <=> Acetyl-CoA + H2O + Oxaloacetate (R00351, EC 2.3.3.5). Catalysed by 2-methylcitrate synthase: CCDG5_0538.
Step 2: Citrate <=> Isocitrate. Citrate <=> cis-Aconitate + H2O (R01325, EC 4.2.1.3). Catalysed by aconitate hydratase A / 2-methylisocitrate dehydratase: CCDG5_1614. Then: Isocitrate <=> cis-Aconitate + H2O (R01900, EC 4.2.1.3). Catalysed by aconitate hydratase A / 2-methylisocitrate dehydratase: CCDG5_1614. Alternatively: Citrate <=> Isocitrate (R01324, EC 4.2.1.3). Catalysed by aconitate hydratase A / 2-methylisocitrate dehydratase: CCDG5_1614.
Step 3: Isocitrate <=> 2-Oxoglutarate. Isocitrate + NAD+ <=> 2-Oxoglutarate + CO2 + NADH + H+ (R00709, EC 1.1.1.41). Catalysed by isocitrate dehydrogenase (NAD+): CCDG5_1613.

## Citrate cycle (TCA cycle, Krebs cycle) (module M00009, partly present)
Step 1: Acetyl-CoA + Oxaloacetate <=> Citrate. Reaction R00351 (CCDG5_0538), as in step 1 of module M00010.
Step 2: Citrate <=> Isocitrate. Reaction R01325 (CCDG5_1614), as in step 2 of module M00010. Then: Reaction R01900 (CCDG5_1614), as in step 2 of module M00010. Alternatively: Reaction R01324 (CCDG5_1614), as in step 2 of module M00010.
Step 3: Isocitrate <=> 2-Oxoglutarate. Reaction R00709 (CCDG5_1613), as in step 3 of module M00010.
Step 4: 2-Oxoglutarate + Enzyme N6-(lipoyl)lysine => [Dihydrolipoyllysine-residue succinyltransferase] S-succinyldihydrolipoyllysine. Reaction R00621 then R03316 or R01700. No gene is listed for this step.
Step 5: [Dihydrolipoyllysine-residue succinyltransferase] S-succinyldihydrolipoyllysine <=> Succinyl-CoA + Enzyme N6-(dihydrolipoyl)lysine. Reaction R02570. No gene is listed for this step.
Step 6: Enzyme N6-(dihydrolipoyl)lysine <=> Enzyme N6-(lipoyl)lysine. Reaction R07618. No gene is listed for this step.
Alternative to steps 4-5: 2-Oxoglutarate <=> Succinyl-CoA. 2 Reduced ferredoxin + Succinyl-CoA + CO2 + 2 H+ <=> 2 Oxidized ferredoxin + 2-Oxoglutarate + CoA (R01197, EC 1.2.7.11, 1.2.7.3). Catalysed by 2-oxoglutarate/2-oxoacid ferredoxin oxidoreductase subunit alpha: vorB (CCDG5_0636); 2-oxoglutarate/2-oxoacid ferredoxin oxidoreductase subunit beta: vorA (CCDG5_0635); 2-oxoglutarate ferredoxin oxidoreductase subunit delta: CCDG5_0637; 2-oxoglutarate ferredoxin oxidoreductase subunit gamma: CCDG5_0634.
Step 7: Succinyl-CoA <=> Succinate. Reaction R00405 or R00432 or R00727 or R10343. No gene is listed for this step.
Step 8: Succinate <=> Fumarate. Reaction R02164. No gene is listed for this step.
Step 9: Fumarate <=> (S)-Malate. (S)-Malate <=> Fumarate + H2O (R01082, EC 4.2.1.2). Catalysed by fumarate hydratase subunit alpha: CCDG5_1703; fumarate hydratase subunit beta: CCDG5_0143.
Step 10: (S)-Malate => Oxaloacetate. Reaction R00342 or R00361. No gene is listed for this step.

## Further reactions
Pyruvate <=> Acetyl-CoA. 2 Reduced ferredoxin + Acetyl-CoA + CO2 + 2 H+ <=> 2 Oxidized ferredoxin + Pyruvate + CoA (R01196, EC 1.2.7.1, 1.2.7.11). Catalysed by 2-oxoglutarate/2-oxoacid ferredoxin oxidoreductase subunit alpha: vorB; 2-oxoglutarate/2-oxoacid ferredoxin oxidoreductase subunit beta: vorA; pyruvate-ferredoxin/flavodoxin oxidoreductase: nifJ1 (CCDG5_0619), nifJ3 (CCDG5_1826).
Oxaloacetate => Phosphoenolpyruvate. GTP + Oxaloacetate <=> GDP + Phosphoenolpyruvate + CO2 (R00431, EC 4.1.1.32). Catalysed by phosphoenolpyruvate carboxykinase (GTP): pckG (CCDG5_1720).
Oxaloacetate => Phosphoenolpyruvate. ITP + Oxaloacetate <=> IDP + Phosphoenolpyruvate + CO2 (R00726, EC 4.1.1.32). Catalysed by phosphoenolpyruvate carboxykinase (GTP): pckG.

## Compounds on the reference map, across all species
Pyruvate; Acetyl-CoA; 2-Oxoglutarate; Oxaloacetate; Succinate; Thiamin diphosphate; Phosphoenolpyruvate; Succinyl-CoA; Fumarate; (S)-Malate; Citrate; Isocitrate; cis-Aconitate; 2-(alpha-Hydroxyethyl)thiamine diphosphate; Oxalosuccinate; 3-Carboxy-1-hydroxypropyl-ThPP; Enzyme N6-(lipoyl)lysine; Enzyme N6-(dihydrolipoyl)lysine; [Dihydrolipoyllysine-residue succinyltransferase] S-succinyldihydrolipoyllysine; [Dihydrolipoyllysine-residue acetyltransferase] S-acetyldihydrolipoyllysine

## Modules complete in this genome
Citrate cycle, first carbon oxidation, oxaloacetate => 2-oxoglutarate (M00010)
Pyruvate oxidation, pyruvate => acetyl-CoA (M00307)

## Related pathways
Glycolysis / Gluconeogenesis; Fatty acid biosynthesis; Fatty acid degradation; Oxidative phosphorylation; Arginine biosynthesis; Alanine, aspartate and glutamate metabolism; Valine, leucine and isoleucine degradation; Tyrosine metabolism; D-Amino acid metabolism; Glyoxylate and dicarboxylate metabolism
